cholesterol biosynthesis (algae, late side-chain reductase) in Chordaria linearis
Subsystem of 16bestgem Chordaria linearis, a genome-scale metabolic model of Chordaria linearis. It holds 5 reactions and 11 genes.

1. cycloeucalenol lyase (cyclopropane-decyclizing) (RXN-11876)
   31-norcycloartenol → 4α,14α-dimethyl-5α-cholesta-8,24-dien-3β-ol  (cytosol)
   Genes: C_linearis_contig103_860_1

2. sterol,NADPH:oxygen oxidoreductase (14-methyl cleaving) (RXN-11881)
   3 dioxygen + 3 a reduced [NADPH-hemoprotein reductase] + 4α,14α-dimethyl-5α-cholesta-8,24-dien-3β-ol → 4 H2O + 3 an oxidized [NADPH-hemoprotein reductase] + H+ + 4α-methyl-5α-cholesta-8,14,24-trien-3β-ol + formate  (cytosol)
   Genes: (C_linearis_contig17_4093_1 and C_linearis_contig24_6173_1 and C_linearis_contig24_6057_1 and C_linearis_contig17_4092_1) or (C_linearis_contig24_6057_1 and C_linearis_contig17_4092_1)

3. sterol,NADPH:oxygen oxidoreductase (14-methyl cleaving) (RXN-11878)
   H+ + 4α-methyl-5α-cholesta-8,14,24-trien-3β-ol + NADPH → 4α-methyl-zymosterol + NADP+  (cytosol)
   Genes: (C_linearis_contig23_5907_1) or (C_linearis_contig42_10437_1)

4. RXN-11887
   5α-cholesta-7,24-dien-3β-ol + 2 a ferrocytochrome b5 + dioxygen + 2 H+ → 7-dehydrodesmosterol + 2 a ferricytochrome b5 + 2 H2O  (cytosol)
   Genes: (C_linearis_contig13_2536_1) or (C_linearis_contig97_17093_1)

5. RXN66-27
   7-dehydrodesmosterol + NADPH + H+ → desmosterol + NADP+  (cytosol)
   Genes: (C_linearis_contig72_14892_1) or (C_linearis_contig48_11272_1)